Type V secretion system in Trichocoleus desertorum NBK24

Genome GCF_030409055.1 (Cyanobacteriota); 2 of 4 orthologous groups present.

- FhaC, Two-partner (type Vb) secretion system  protein, HlyB/FhaC/ShlB/HecB family (COG2831): PH595_RS05050 (WP_290226869.1, 616 aa)
- TamB, Autotransporter translocation and assembly protein TamB (COG2911): PH595_RS15510 (WP_290221935.1, 1628 aa)
Not found in this genome: Hia (COG5295), EstA (COG5571)
